Starch biosynthesis in Oryza sativa

Class: Glycan biosynthesis. Proteins placed by automatic annotation (unreviewed entries).

Member: glucose-1-phosphate adenylyltransferase (EC 2.7.7.27). Genes: D3U2H7, O24224, Q9ARH9
  alpha-D-glucose 1-phosphate + ATP + H(+) = ADP-alpha-D-glucose + diphosphate [RHEA:12120]
Member: NDP-glucose--starch glucosyltransferase (EC 2.4.1.242). Genes: D3U2H9, Q8VYU1
  an NDP-alpha-D-glucose + [(1->4)-alpha-D-glucosyl](n) = [(1->4)-alpha-D-glucosyl](n+1) + a ribonucleoside 5'-diphosphate + H(+) [RHEA:15873]
Member: starch synthase (EC 2.4.1.21). Genes: B2MUU3, D3U2H8, Q8W1P1
  [(1->4)-alpha-D-glucosyl](n) + ADP-alpha-D-glucose = [(1->4)-alpha-D-glucosyl](n+1) + ADP + H(+) [RHEA:18189]
Other members. Genes: Q40663, wx (Q7G097), sh-2 (Q9SAQ4), RBE4 (Q9SXI9), SBE1 (A0A2S0T020)
